Glycolysis in Agromyces ramosus

Class: Carbohydrate degradation. Proteins placed by automatic annotation (unreviewed entries).

Sub-pathway: D-glyceraldehyde 3-phosphate and glycerone phosphate from D-glucose
Step 2 of 4: glucose-6-phosphate isomerase (EC 5.3.1.9). Genes: pgi (EV187_1950, A0A4V2EZE7)
  alpha-D-glucose 6-phosphate = beta-D-fructose 6-phosphate [RHEA:11816]
Step 3 of 4: 6-phosphofructokinase (EC 2.7.1.11). Genes: pfkA (EV187_0136, A0A4Q7MHB9)
  beta-D-fructose 6-phosphate + ATP = beta-D-fructose 1,6-bisphosphate + ADP + H(+) [RHEA:16109]
Step 4 of 4: fructose-bisphosphate aldolase (EC 4.1.2.13). Genes: EV187_1405 (A0A4Q7MCG6)
  beta-D-fructose 1,6-bisphosphate = D-glyceraldehyde 3-phosphate + dihydroxyacetone phosphate [RHEA:14729]

Sub-pathway: D-glyceraldehyde 3-phosphate from glycerone phosphate
Step 1 of 1: triose-phosphate isomerase (EC 5.3.1.1). Genes: tpiA (EV187_1944, A0A4Q7MDU0)
  D-glyceraldehyde 3-phosphate = dihydroxyacetone phosphate [RHEA:18585]

Sub-pathway: pyruvate from D-glyceraldehyde 3-phosphate
Step 2 of 5: phosphoglycerate kinase (EC 2.7.2.3). Genes: pgk (EV187_1943, A0A4Q7MFL9)
  (2R)-3-phosphoglycerate + ATP = (2R)-3-phospho-glyceroyl phosphate + ADP [RHEA:14801]
Step 3 of 5: phosphoglycerate mutase (2,3-diphosphoglycerate-dependent) (EC 5.4.2.11); phosphoglycerate mutase (2,3-diphosphoglycerate-independent) (EC 5.4.2.12). Genes: gpmA (EV187_2480, A0A4Q7MA58)
  (2R)-2-phosphoglycerate = (2R)-3-phosphoglycerate [RHEA:15901]
Step 4 of 5: phosphopyruvate hydratase (EC 4.2.1.11). Genes: eno (EV187_1367, A0A4Q7MDX6)
  (2R)-2-phosphoglycerate = phosphoenolpyruvate + H2O [RHEA:10164]
Step 5 of 5: pyruvate kinase (EC 2.7.1.40). Genes: EV187_1926 (A0A4Q7MF88)
  pyruvate + ATP = phosphoenolpyruvate + ADP + H(+) [RHEA:18157]
